# Protein homeostasis > protein quality control > ER Quality Control (ERQC) machinery > calnexin/calreticulin chaperone system > CNX-CRT cycle

Organism: Selaginella moellendorffii
Source: MapMan bin assignment (PLAZA 5.0)

Protein homeostasis > protein quality control > ER Quality Control (ERQC) machinery > calnexin/calreticulin chaperone system > CNX-CRT cycle > lectin chaperone (CRT) (2):
SMO119G0377, SMO347G0563

Identifier: 19.1.1.1.1
Parent bin: Protein homeostasis > protein quality control > ER Quality Control (ERQC) machinery > calnexin/calreticulin chaperone system
Child terms with annotated genes: Protein homeostasis > protein quality control > ER Quality Control (ERQC) machinery > calnexin/calreticulin chaperone system > CNX-CRT cycle > lectin chaperone (CRT) (2)
